MapMan bin: Protein homeostasis > ubiquitin-proteasome system > membrane-associated protein degradation > ER-associated protein degradation (ERAD) > substrate processing
Species: Helianthus annuus
Database: MapMan bin assignment (PLAZA 5.0)
Identifier: 19.2.4.2.3
Parent bin: Protein homeostasis > ubiquitin-proteasome system > membrane-associated protein degradation > ER-associated protein degradation (ERAD)
Child terms with annotated genes: Protein homeostasis > ubiquitin-proteasome system > membrane-associated protein degradation > ER-associated protein degradation (ERAD) > substrate processing > E4 multiubiquitination enzyme (UFD2) (2); Protein homeostasis > ubiquitin-proteasome system > membrane-associated protein degradation > ER-associated protein degradation (ERAD) > substrate processing > ubiquitin-binding adaptor (UFD3) (1); Protein homeostasis > ubiquitin-proteasome system > membrane-associated protein degradation > ER-associated protein degradation (ERAD) > substrate processing > deubiquinating protease (OTU1) (1); Protein homeostasis > ubiquitin-proteasome system > membrane-associated protein degradation > ER-associated protein degradation (ERAD) > substrate processing > deglycosylating peptide:N-glycanase (PNG1) (1)

Protein homeostasis > ubiquitin-proteasome system > membrane-associated protein degradation > ER-associated protein degradation (ERAD) > substrate processing > E4 multiubiquitination enzyme (UFD2) (2):
HanXRQChr09g0264141, HanXRQChr15g0488441

Protein homeostasis > ubiquitin-proteasome system > membrane-associated protein degradation > ER-associated protein degradation (ERAD) > substrate processing > ubiquitin-binding adaptor (UFD3) (1):
- HanXRQChr08g0216571

Protein homeostasis > ubiquitin-proteasome system > membrane-associated protein degradation > ER-associated protein degradation (ERAD) > substrate processing > deubiquinating protease (OTU1) (1):
HanXRQChr17g0559151

Protein homeostasis > ubiquitin-proteasome system > membrane-associated protein degradation > ER-associated protein degradation (ERAD) > substrate processing > deglycosylating peptide:N-glycanase (PNG1) (1):
- HanXRQChr09g0254821
